# beta-Alanine metabolism - Ruegeria conchae
KEGG pathway rcon00410
Organism: Ruegeria conchae (Prokaryotes > Bacteria > Alphaproteobacteria > Ruegeria)
Derived from the reference map by orthology, which does not show that the pathway is active here.
Class: Metabolism > Metabolism of other amino acids

[Pyrimidine degradation, uracil => beta-alanine, thymine => 3-aminoisobutanoate (module M00046, complete in this genome)]
1. Uracil <=> 5,6-Dihydrouracil. 5,6-Dihydrouracil + NAD+ <=> Uracil + NADH + H+ (R00977, EC 1.3.1.1). Catalysed by dihydropyrimidine dehydrogenase (NAD+) subunit PreT: K3740_06900; dihydropyrimidine dehydrogenase (NAD+) subunit PreA: preA (K3740_06905).
2. 5,6-Dihydrouracil <=> 3-Ureidopropionate. 5,6-Dihydrouracil + H2O <=> 3-Ureidopropionate (R02269, EC 3.5.2.2). Catalysed by dihydropyrimidinase: hydA (K3740_06925).
3. 3-Ureidopropionate <=> beta-Alanine. 3-Ureidopropionate + H2O <=> beta-Alanine + CO2 + Ammonia (R00905, EC 3.5.1.6). Catalysed by beta-ureidopropionase / N-carbamoyl-L-amino-acid hydrolase: K3740_06920, K3740_16335.
4. New starting compound: Thymine => (R)-5,6-Dihydrothymine. (R)-5,6-Dihydrothymine + NAD+ <=> Thymine + NADH + H+ (R11026, EC 1.3.1.1). Catalysed by dihydropyrimidine dehydrogenase (NAD+) subunit PreT: K3740_06900; dihydropyrimidine dehydrogenase (NAD+) subunit PreA: preA.
5. (R)-5,6-Dihydrothymine => (R)-3-Ureidoisobutyrate. (R)-5,6-Dihydrothymine + H2O <=> (R)-3-Ureidoisobutyrate (R03055, EC 3.5.2.2). Catalysed by dihydropyrimidinase: hydA.
6. (R)-3-Ureidoisobutyrate => (R)-3-Amino-2-methylpropanoate. (R)-3-Ureidoisobutyrate + H2O <=> (R)-3-Amino-2-methylpropanoate + CO2 + Ammonia (R04666, EC 3.5.1.6). Catalysed by beta-ureidopropionase / N-carbamoyl-L-amino-acid hydrolase: K3740_06920, K3740_16335.

[Further reactions]
- Propenoyl-CoA <=> 3-Hydroxypropionyl-CoA. 3-Hydroxypropionyl-CoA <=> Propenoyl-CoA + H2O (R03045, EC 4.2.1.17). Catalysed by 3-hydroxyacyl-CoA dehydrogenase / enoyl-CoA hydratase / 3-hydroxybutyryl-CoA epimerase: K3740_05565.
- 3-Oxopropanoate => Acetyl-CoA. 3-Oxopropanoate + CoA + NAD+ <=> Acetyl-CoA + CO2 + NADH + H+ (R00705, EC 1.2.1.18, 1.2.1.27). Catalysed by malonate-semialdehyde dehydrogenase (acetylating) / methylmalonate-semialdehyde dehydrogenase: K3740_07785.
- 3-Oxopropanoate => Acetyl-CoA. 3-Oxopropanoate + CoA + NADP+ <=> Acetyl-CoA + CO2 + NADPH + H+ (R00706, EC 1.2.1.18). Catalysed by malonate-semialdehyde dehydrogenase (acetylating) / methylmalonate-semialdehyde dehydrogenase: K3740_07785.
- beta-Alanine => Pantothenate. ATP + (R)-Pantoate + beta-Alanine <=> AMP + Diphosphate + Pantothenate (R02473, EC 6.3.2.1). Catalysed by pantoate--beta-alanine ligase: panC (K3740_16945).
- Malonyl-CoA => Acetyl-CoA. Malonyl-CoA <=> Acetyl-CoA + CO2 (R00233, EC 4.1.1.9). Catalysed by malonyl-CoA decarboxylase: K3740_03000.
- 3-Aminopropanal => beta-Alanine. 3-Aminopropanal + NAD+ + H2O <=> beta-Alanine + NADH + H+ (R00904, EC 1.2.1.3). Catalysed by aldehyde dehydrogenase (NAD+): K3740_16430, K3740_16590, K3740_16910.
- 4-Aminobutyraldehyde => 4-Aminobutanoate. 4-Aminobutyraldehyde + NAD+ + H2O <=> 4-Aminobutanoate + NADH + H+ (R02549, EC 1.2.1.3). Catalysed by aldehyde dehydrogenase (NAD+): K3740_16430, K3740_16590, K3740_16910.

[Modules complete in this genome]
- Pyrimidine degradation, uracil => beta-alanine, thymine => 3-aminoisobutanoate (M00046)
